EMBL GEMs Zavarzinella formosa DSM 19928: Histidine metabolism
Organism: Zavarzinella formosa DSM 19928
10 reactions and 12 genes.
The model file names no subsystems; reactions are grouped by the subsystem or pathway that their identifiers have in BiGG, VMH, KEGG or MetaCyc, so a group may be only a fragment of its pathway.

1. Phosphoribosylpyrophosphate synthetase, EC 2.7.6.1
   ATP + Alpha-D-Ribose 5-phosphate ⇌ AMP + H+ + 5-Phospho-alpha-D-ribose 1-diphosphate  (cytosol)
   Genes: WP_020473264.1 or WP_020474457.1

2. ATP phosphoribosyltransferase, EC 2.4.2.17
   ATP + 5-Phospho-alpha-D-ribose 1-diphosphate → Diphosphate + 1-(5-Phosphoribosyl)-ATP  (cytosol)
   Genes: WP_020472034.1

3. Phosphoribosyl-ATP pyrophosphatase, EC 3.6.1.31
   H2O + 1-(5-Phosphoribosyl)-ATP → H+ + Diphosphate + 1-(5-Phosphoribosyl)-AMP  (cytosol)
   Genes: WP_020472033.1

4. Phosphoribosyl-AMP cyclohydrolase, EC 3.5.4.19
   H2O + 1-(5-Phosphoribosyl)-AMP → 1-(5-Phosphoribosyl)-5-[(5-phosphoribosylamino)methylideneamino]imidazole-4-carboxamide  (cytosol)
   Genes: WP_020472033.1

5. 1-(5-phosphoribosyl)-5-[(5-phosphoribosylamino)methylideneamino)imidazole-4-carboxamide isomerase, EC 5.3.1.16
   1-(5-Phosphoribosyl)-5-[(5-phosphoribosylamino)methylideneamino]imidazole-4-carboxamide ⇌ 5-[(5-phospho-1-deoxyribulos-1-ylamino)methylideneamino]-1-(5-phosphoribosyl)imidazole-4-carboxamide  (cytosol)
   Genes: WP_020469092.1 or WP_084760411.1

6. Imidazole-glycerol-3-phosphate synthase, EC 4.1.3.-
   L-Glutamine + 5-[(5-phospho-1-deoxyribulos-1-ylamino)methylideneamino]-1-(5-phosphoribosyl)imidazole-4-carboxamide → 5-Amino-1-(5-Phospho-D-ribosyl)imidazole-4-carboxamide + D-erythro-1-(Imidazol-4-yl)glycerol 3-phosphate + L-Glutamate + H+  (cytosol)
   Genes: WP_020473207.1 or (WP_020469093.1 and WP_020473207.1)

7. Imidazoleglycerol-phosphate dehydratase, EC 4.2.1.19
   D-erythro-1-(Imidazol-4-yl)glycerol 3-phosphate → H2O + 3-(Imidazol-4-yl)-2-oxopropyl phosphate  (cytosol)
   Genes: WP_020476337.1

8. Histidinol-phosphate transaminase, EC 2.6.1.9
   L-Glutamate + 3-(Imidazol-4-yl)-2-oxopropyl phosphate → 2-Oxoglutarate + L-Histidinol phosphate  (cytosol)
   Genes: WP_020476336.1

9. Histidinol-phosphatase, EC 3.1.3.15
   H2O + L-Histidinol phosphate → L-Histidinol + Phosphate  (cytosol)
   Genes: WP_020469938.1

10. Histidinol dehydrogenase, EC 1.1.1.23
   H2O + L-Histidinol + 2 NAD+ → 3 H+ + L-Histidine + 2 NADH  (cytosol)
   Genes: WP_020476335.1